Anaplerotic Reactions in Leptotrichia trevisanii DSM 22070
Subsystem of EMBL GEMs Leptotrichia trevisanii DSM 22070, a genome-scale metabolic model of Leptotrichia trevisanii DSM 22070. It holds 4 reactions and 4 genes.
The model file names no subsystems; reactions are grouped by the subsystem or pathway that their identifiers have in BiGG, VMH, KEGG or MetaCyc, so a group may be only a fragment of its pathway.

1. Malic enzyme (NAD) (ME1), EC 1.1.1.39
   L-Malate + Nicotinamide adenine dinucleotide => CO2 + Nicotinamide adenine dinucleotide - reduced + Pyruvate  (cytosol)
   Genes: WP_026747424.1

2. Inorganic diphosphatase (PPA), EC 3.6.1.1
   H2O + Diphosphate => H+ + 2 Phosphate  (cytosol)
   Genes: WP_026749340.1

3. Phosphoenolpyruvate carboxylase (PPC), EC 4.1.1.31
   CO2 + H2O + Phosphoenolpyruvate => H+ + Oxaloacetate + Phosphate  (cytosol)
   Genes: WP_026747782.1

4. Phosphoenolpyruvate carboxykinase (PPCK), EC 4.1.1.49
   ATP + Oxaloacetate => ADP + CO2 + Phosphoenolpyruvate  (cytosol)
   Genes: WP_026747598.1